Glycolysis in Laribacter hongkongensis HLHK9

Class: Carbohydrate degradation. Proteins placed by automatic annotation (unreviewed entries).

Sub-pathway: D-glyceraldehyde 3-phosphate and glycerone phosphate from D-glucose
Step 4 of 4: fructose-bisphosphate aldolase (EC 4.1.2.13). Genes: agaY (LHK_00043, C1D9S6)
  beta-D-fructose 1,6-bisphosphate = D-glyceraldehyde 3-phosphate + dihydroxyacetone phosphate [RHEA:14729]

Sub-pathway: D-glyceraldehyde 3-phosphate from glycerone phosphate
Step 1 of 1: triose-phosphate isomerase (EC 5.3.1.1). Genes: tpiS (LHK_00525, C1DCA1)
  D-glyceraldehyde 3-phosphate = dihydroxyacetone phosphate [RHEA:18585]
